Organism: Arabidopsis thaliana
Source: MapMan bin assignment (PLAZA 5.0)

Genes assigned to this bin (1):
- MATR

MapMan bin: RNA processing > organelle machinery > pre-mRNA splicing > mitochondrial RNA splicing > group-II intron splicing > maturase (MatR)
Identifier: 16.11.4.2.1.1
Parent bin: RNA processing > organelle machinery > pre-mRNA splicing > mitochondrial RNA splicing > group-II intron splicing
